Organism: Paenibacillus oralis. Proteins placed by automatic annotation (unreviewed entries).

Sub-pathway: 2-amino-4-hydroxy-6-hydroxymethyl-7,8-dihydropteridine diphosphate from 7,8-dihydroneopterin triphosphate
Step 3 of 4: dihydroneopterin aldolase (EC 4.1.2.25). Genes: folB (EHV15_09220, A0A3P3TY98)
  7,8-dihydroneopterin = 6-hydroxymethyl-7,8-dihydropterin + glycolaldehyde [RHEA:10540]
Step 4 of 4: 2-amino-4-hydroxy-6-hydroxymethyldihydropteridine diphosphokinase (EC 2.7.6.3). Genes: folK (EHV15_09225, A0A3P3U0J7)
  6-hydroxymethyl-7,8-dihydropterin + ATP = (7,8-dihydropterin-6-yl)methyl diphosphate + AMP + H(+) [RHEA:11412]

Sub-pathway: 7,8-dihydrofolate from 2-amino-4-hydroxy-6-hydroxymethyl-7,8-dihydropteridine diphosphate and 4-aminobenzoate
Step 1 of 2: dihydropteroate synthase (EC 2.5.1.15). Genes: folP (EHV15_09215, A0A3P3TZG6)
  (7,8-dihydropterin-6-yl)methyl diphosphate + 4-aminobenzoate = 7,8-dihydropteroate + diphosphate [RHEA:19949]

Sub-pathway: 5,6,7,8-tetrahydrofolate from 7,8-dihydrofolate
Step 1 of 1: dihydrofolate reductase (EC 1.5.1.3). Genes: dfr_DGK (EHV15_33880, A0A3P3T9C0), EHV15_25490 (A0A3P3U8J8)
  (6S)-5,6,7,8-tetrahydrofolate + NADP(+) = 7,8-dihydrofolate + NADPH + H(+) [RHEA:15009]

Pathway: tetrahydrofolate biosynthesis (cofactor biosynthesis) in Paenibacillus oralis.
